Organism: Pseudoduganella armeniaca. Proteins placed by automatic annotation (unreviewed entries).

Sub-pathway: S-adenosylmethioninamine from S-adenosyl-L-methionine
Step 1 of 1: adenosylmethionine decarboxylase (EC 4.1.1.50). Genes: speD (C9I28_02040, A0A2R4C4X6)
  S-adenosyl-L-methionine + H(+) = S-adenosyl 3-(methylsulfanyl)propylamine + CO2 [RHEA:15981]

Pathway: S-adenosylmethioninamine biosynthesis (amine and polyamine biosynthesis) in Pseudoduganella armeniaca.
